Organism: Ktedonobacterales bacterium, genome GCA_030167145.1 (Chloroflexota); 10 of 16 orthologous groups of one pathway present.

- GltA, Citrate synthase (COG0372; EC 2.3.3.16): OJF49_001244 (WIG58498.1, 385 aa)
- AcnA, Aconitase A (COG1048; EC 4.2.1.3): OJF49_002260 (WIG59513.1, 1433 aa)
- LeuB, Isocitrate dehydrogenase (COG0473; EC 1.1.1.42): OJF49_001103 (WIG58357.1, 366 aa), OJF49_003536 (WIG60788.1, 362 aa)
- SucA, 2-oxoglutarate dehydrogenase complex, dehydrogenase (E1) component (COG0567; EC 1.2.4.2): OJF49_000687 (WIG57942.1, 946 aa)
- SucD, Succinyl-CoA synthetase, alpha subunit (COG0074; EC 6.2.1.5): OJF49_002415 (WIG59668.1, 291 aa)
- SucC, Succinyl-CoA synthetase, beta subunit (COG0045; EC 6.2.1.5): OJF49_002414 (WIG59667.1, 380 aa)
- SdhA, Succinate dehydrogenase, flavoprotein subunit (COG1053; EC 1.3.5.1): OJF49_001332 (WIG58586.1, 584 aa)
- SdhB/FrdB, Succinate dehydrogenase, Fe-S protein subunit (COG0479; EC 1.3.5.1): OJF49_001333 (WIG58587.1, 242 aa)
- Mdh, Malate dehydrogenase (COG0039; EC 1.1.1.37): OJF49_004197 (WIG61449.1, 308 aa)
- AllD, Malate dehydrogenase (COG2055; EC 1.1.1.37): OJF49_001075 (WIG58330.1, 338 aa)
Not found in this genome: AcnB (COG1049), Icd (COG0538), IcdM (COG2838), TtdA (COG1951), FumA (COG1838), FumC (COG0114)

Pathway or system: TCA cycle.
